MapMan bin: RNA biosynthesis > RNA polymerase II-dependent transcription > transcription initiation > TFIIh basal transcription factor complex > core module
Species: Quercus lobata
Database: MapMan bin assignment (PLAZA 5.0)
Identifier: 15.3.3.5.1
Parent bin: RNA biosynthesis > RNA polymerase II-dependent transcription > transcription initiation > TFIIh basal transcription factor complex
Child terms with annotated genes: RNA biosynthesis > RNA polymerase II-dependent transcription > transcription initiation > TFIIh basal transcription factor complex > core module > component RAD3/XPD (2); RNA biosynthesis > RNA polymerase II-dependent transcription > transcription initiation > TFIIh basal transcription factor complex > core module > component SSL1 (1); RNA biosynthesis > RNA polymerase II-dependent transcription > transcription initiation > TFIIh basal transcription factor complex > core module > component SSL2/XPB (3); RNA biosynthesis > RNA polymerase II-dependent transcription > transcription initiation > TFIIh basal transcription factor complex > core module > component TFB1 (3); RNA biosynthesis > RNA polymerase II-dependent transcription > transcription initiation > TFIIh basal transcription factor complex > core module > component TFB2 (1); RNA biosynthesis > RNA polymerase II-dependent transcription > transcription initiation > TFIIh basal transcription factor complex > core module > component TFB4 (2); RNA biosynthesis > RNA polymerase II-dependent transcription > transcription initiation > TFIIh basal transcription factor complex > core module > component TFB5 (1)

RNA biosynthesis > RNA polymerase II-dependent transcription > transcription initiation > TFIIh basal transcription factor complex > core module > component RAD3/XPD (2):
- QL07p005503
- UVH6 (RAD3-like DNA-binding helicase protein)

RNA biosynthesis > RNA polymerase II-dependent transcription > transcription initiation > TFIIh basal transcription factor complex > core module > component SSL1 (1):
- GTF2H2 (general transcription factor II H2)

RNA biosynthesis > RNA polymerase II-dependent transcription > transcription initiation > TFIIh basal transcription factor complex > core module > component SSL2/XPB (3):
QL02p047967, LOC115971930, QL02p047919

RNA biosynthesis > RNA polymerase II-dependent transcription > transcription initiation > TFIIh basal transcription factor complex > core module > component TFB1 (3):
LOC115957249, QL04p000617, QL12p013194

RNA biosynthesis > RNA polymerase II-dependent transcription > transcription initiation > TFIIh basal transcription factor complex > core module > component TFB2 (1):
QL05p039825

RNA biosynthesis > RNA polymerase II-dependent transcription > transcription initiation > TFIIh basal transcription factor complex > core module > component TFB4 (2):
LOC115959730 QL09p036498

RNA biosynthesis > RNA polymerase II-dependent transcription > transcription initiation > TFIIh basal transcription factor complex > core module > component TFB5 (1):
- LOC115970023 (Nucleotide excision repair, TFIIH, subunit TTDA)
